L-threonine degradation via oxydo-reductase pathway in Streptomyces armeniacus

Class: Amino-acid degradation. Proteins placed by automatic annotation (unreviewed entries).

Sub-pathway: glycine from L-threonine
Step 1 of 2: L-threonine 3-dehydrogenase (EC 1.1.1.103). Genes: tdh (DVA86_00650, A0A345XIA6)
  L-threonine + NAD(+) = (2S)-2-amino-3-oxobutanoate + NADH + H(+) [RHEA:13161]
Step 2 of 2: glycine C-acetyltransferase (EC 2.3.1.29). Genes: kbl (DVA86_00655, A0A345XIA7)
  glycine + acetyl-CoA = (2S)-2-amino-3-oxobutanoate + CoA [RHEA:20736]
